L-phenylalanine biosynthesis II

Organism: Zea mays Ki3
Source: MaizeGDB_E2P2_Ki3 E2P2 pathway table (computationally predicted pathway/genome database)

Reaction steps:
1. chorismate => prephenate (EC 5.4.99.5; CHORISMATEMUT-RXN)
   enzyme: chorismate mutase, encoded by Zm00029ab157570, Zm00029ab185920, Zm00029ab242570, Zm00029ab280900, Zm00029ab386320
2. prephenate + L-glutamate <=> L-arogenate + 2-oxoglutarate (EC 2.6.1.79; PREPHENATE-TRANSAMINE-RXN)
   no enzyme is linked to this step in the database
3. H+ + L-arogenate => CO2 + H2O + L-phenylalanine (EC 4.2.1.91; CARBOXYCYCLOHEXADIENYL-DEHYDRATASE-RXN)
   enzyme: arogenate dehydratase, encoded by Zm00029ab085790, Zm00029ab098990, Zm00029ab338110, Zm00029ab407370, Zm00029ab414000, Zm00029ab421750, Zm00029ab441000

Genes (12): Zm00029ab157570, Zm00029ab185920, Zm00029ab242570, Zm00029ab280900, Zm00029ab386320, Zm00029ab085790, Zm00029ab098990, Zm00029ab338110, Zm00029ab407370, Zm00029ab414000, Zm00029ab421750, Zm00029ab441000

Identifier: PWY-3462
Pathway class: L-phenylalanine Biosynthesis
Evidence in the reference record: computational

Summary (from the reference record of this pathway):
The three aromatic amino acids, tryptophan, tyrosine, and phenylalanine, derived from the common precursor chorismate, are not only constituents of proteins but also precursors of many secondary metabolites found in plants. There are two possible routes to synthesize phenylalanine from the intermediate prephenate: via arogenate by the activity of prephenate aminotransferase or via phenylpyruvate by the activity of prephenate dehydratase. The phenylpyruvate route has been confirmed in many microorganisms including E.coli and yeast. However, compiling evidence suggests that many plants employ the arogenate route. There is so far no evidence for the phenylpyruvate route in plants. Prephenate dehydratase has never been detected in any plants. Yet, the two alternative routes have been reported co-exist in many microorganisms. Arogenate is the branch-point and the immediate precursor for the synthesis of both tyrosine and phenylalanine. Arogenate dehydratase is the key enzyme channeling arogenate towards phenylalanine synthesis. Its activity is strongly feedback inhibited by phenylalanine.
